# Nutrient uptake > metal homeostasis > iron > long-distance iron transport > metal chelator nicotianamine transporter (TCR)

Organism: Lonicera japonica
Source: MapMan bin assignment (PLAZA 5.0)

Genes assigned to this bin (4):
Lj3A929G30, Lj4A16T132, Lj4C801T8, Lj9A401T63

Identifier: 25.4.2.5.3
Parent bin: Nutrient uptake > metal homeostasis > iron > long-distance iron transport
